Exchange and demand reactions in Bifidobacterium magnum LMG 11591
Subsystem of EMBL GEMs Bifidobacterium magnum LMG 11591, a genome-scale metabolic model of Bifidobacterium magnum LMG 11591. It holds 98 reactions.

Boundary reactions, extracellular space, both ways: (S)-Propane-1,2-diol; D-Glucose; H2O; H+; 2-Phosphoglycolate; L-Leucine; 3-Oxoadipate; Chloride; L-Arabinose; L Arabinitol; 4-Aminobutanoate; Acetaldehyde; Phosphate; Riboflavin; Adenosine; Ammonium; Adenine; D-Alanyl-D-alanine; D-Alanine; L-Glutamine; Glycine; L-Serine; L-Arginine; Cys-Gly; Maltose; Maltotriose; D Arabinose; Ornithine; L-Phenylalanine; Potassium; L-Proline; Benzoate; Calcium; Cellulose (n=6 repeating units); Citrate; Magnesium; Mn2+; Co2+; Zinc; Succinate; CO2; Coenzyme A; Cytosine; Cu2+; O2; L-Glutamate; Cytidine; Diacetyl; D-Serine; Fe2+; Folate; D-Galactose; D-Glucuronate; Beta-1,3/1,4-glucan (Barley, n=6, Glc beta1->3,4 Glc); Beta-1,3/1,4-glucan (Barley, n=4, Glc beta1->3,4 Glc); D-Glyceraldehyde; Glycerol; Guanine; Hydrogen sulfide; L-Histidine; 4-Hydroxyphenylacetate; Hypoxanthine; L-Isoleucine; Myo-Inositol; Alpha L Arabinan; Lactose; L-Lactate; Laminaribiose; Two linked disacharide pentapeptide murein units (uncrosslinked, middle of chain); Two disacharide linked murein units, pentapeptide crosslinked tetrapeptide (A2pm->D-ala) (middle of chain); Two disacharide linked murein units, pentapeptide corsslinked tripeptide (A2pm->A2pm) (middle of chain); Three linked disacharide pentapeptide murein units (uncrosslinked, middle of chain); Three disacharide linked murein units (pentapeptide crosslinked tetrapeptide (A2pm->D-ala) tetrapeptide corsslinked tetrapeptide (A2pm->D-ala)) (middle of chain); Melibiose; L-Methionine; Undecaprenyl-diphospho-N-acetylmuramoyl-(N-acetylglucosamine)-L-ala-D-glu-meso-2,6-diaminopimeloyl-D-ala-D-ala; Undecaprenyl diphosphate; NMN; Nitrite; Uridine; Undecaprenyl diphosphate galactose-rhamnose-mannose-abequose-acetyl; Putrescine; Pullulan (n=1200 repeat units, alpha-1,4 and alph-1,6 bounds); Pyridoxamine; L-Tryptophan; L-Tyrosine; L-Valine; Raffinose; D-Ribose; Sucrose; Thiamin; Thymidine; Uracil; Xylan (4 backbone units, 1 glcur side chain); Xylotriose; D-Xylose; Xylobiose.
Boundary reactions, cytosol, leaves the system: 2-Octaprenyl-6-hydroxyphenol.